Organism: Mus musculus (translated from human by orthology)
Evidence: text mining, prediction, high-throughput screens or automatic expansion of pathway diagrams; not curated as such by hand

Text-mined or predicted regulation:
1. [this gene product] ([this gene product]) regulates transcription of [this gene product] [FANTOM4, DoRothEA confidence D; PMID 9396630]
2. Transcription factors without a cited paper, each regulates transcription of [this gene product]: Ctcf, Tfap2c [PAZAR, DoRothEA confidence D]; E2f4 [RegNetwork, TRED, DoRothEA confidence D]; Elk1, Mbd2 [ReMap, DoRothEA confidence D]; Srf [ENCODE-proximal]

Target: Egr4
Identifier: Q9WUF2
Protein name: Early growth response protein 4